Pentose phosphate pathway in Alkalidesulfovibrio alkalitolerans DSM 16529

Class: Carbohydrate degradation. Proteins placed by automatic annotation (unreviewed entries).

Sub-pathway: D-glyceraldehyde 3-phosphate and beta-D-fructose 6-phosphate from D-ribose 5-phosphate and D-xylulose 5-phosphate (non-oxidative stage)
Step 2 of 3: transaldolase (EC 2.2.1.2). Genes: tal (dsat_1545, S7T1M7)
  D-sedoheptulose 7-phosphate + D-glyceraldehyde 3-phosphate = D-erythrose 4-phosphate + beta-D-fructose 6-phosphate [RHEA:17053]

Sub-pathway: D-ribulose 5-phosphate from D-glucose 6-phosphate (oxidative stage)
Step 1 of 3: glucose-6-phosphate dehydrogenase (NADP(+)) (EC 1.1.1.49); glucose-6-phosphate dehydrogenase [NAD(P)(+)] (EC 1.1.1.363). Genes: zwf (dsat_0894, S7T4Z5)
  D-glucose 6-phosphate + NADP(+) = 6-phospho-D-glucono-1,5-lactone + NADPH + H(+) [RHEA:15841]
Step 2 of 3: 6-phosphogluconolactonase (EC 3.1.1.31). Genes: pgl (dsat_0895, S7T4M6)
  6-phospho-D-glucono-1,5-lactone + H2O = 6-phospho-D-gluconate + H(+) [RHEA:12556]

Not placed at a step:
Other members. Genes: dsat_0893 (S7UCG9)
